Trehalose biosynthesis in Paenirhodobacter ferrireducens

Class: Glycan biosynthesis. Proteins placed by automatic annotation (unreviewed entries).

Member: trehalose-phosphatase (EC 3.1.3.12). Genes: otsB (EOW65_09705, A0A443LHU8)
  alpha,alpha-trehalose 6-phosphate + H2O = alpha,alpha-trehalose + phosphate [RHEA:23420]
